Proline degradation in Halocatena salina AD-1

Genome GCF_023115355.1 (Euryarchaeota); 2 of 2 orthologous groups present.

- AdhE, Succinate-semialdehyde dehydrogenase (COG1012; EC 1.2.1.16): MW046_RS08360 (WP_247992661.1, 476 aa), MW046_RS09770 (WP_247992919.1, 517 aa), MW046_RS09775 (WP_247992920.1, 507 aa), MW046_RS10220 (WP_247993006.1, 510 aa), MW046_RS11415 (WP_247993229.1, 459 aa), MW046_RS12175 (WP_247993375.1, 480 aa), MW046_RS13580 (WP_247995125.1, 483 aa), MW046_RS13800 (WP_247995162.1, 496 aa), MW046_RS15215 (WP_247995010.1, 517 aa), MW046_RS15510 (WP_247995455.1, 64 aa), MW046_RS16535 (WP_247995301.1, 471 aa), MW046_RS18255 (WP_247995654.1, 507 aa)
  (1) succinate semialdehyde + NADP(+) + H2O = succinate + NADPH + 2 H(+). (2) succinate semialdehyde + NAD(+) + H2O = succinate + NADH + 2 H(+)
- PutA, Proline dehydrogenase (COG0506; EC 1.5.5.2): MW046_RS05280 (WP_247994516.1, 278 aa)
  L-proline + a quinone = (S)-1-pyrroline-5-carboxylate + a quinol + H(+)
